# 21 > 6 > 3 > 1

Organism: Solanum tuberosum
Source: MapMan bin assignment (Mercator4 v7, UniTato)

Genes assigned to this bin (4):
- Soltu.DM.02G006780
- Soltu.DM.02G006790
- Soltu.DM.02G006810
- Soltu.DM.02G025510

Identifier: 21.6.3.1
Parent bin: 21 > 6 > 3
